Organism: Candidatus Entotheonella factor. Proteins placed by automatic annotation (unreviewed entries).

Sub-pathway: CDP-diacylglycerol from sn-glycerol 3-phosphate
Step 3 of 3: phosphatidate cytidylyltransferase (EC 2.7.7.41). Genes: ETSY1_28260 (W4LF99)
  a 1,2-diacyl-sn-glycero-3-phosphate + CTP + H(+) = a CDP-1,2-diacyl-sn-glycerol + diphosphate [RHEA:16229]

Pathway: CDP-diacylglycerol biosynthesis (phospholipid metabolism) in Candidatus Entotheonella factor.
